Carbon fixation in photosynthetic organisms - Basilea psittacipulmonis
KEGG pathway bpsi00710
Organism: Basilea psittacipulmonis (Prokaryotes > Bacteria > Betaproteobacteria > Basilea)
Projected from a reference pathway through KEGG orthologs, so not all of it need apply to this organism.
Class: Metabolism > Energy metabolism

## Reductive pentose phosphate cycle (Calvin cycle) (module M00165, partly present)
1) CO2 + D-Ribulose 1,5-bisphosphate => 3-Phospho-D-glycerate. Reaction R00024. No gene is listed for this step.
2) 3-Phospho-D-glycerate => 3-Phospho-D-glyceroyl phosphate. ATP + 3-Phospho-D-glycerate <=> ADP + 3-Phospho-D-glyceroyl phosphate (R01512, EC 2.7.2.3). Catalysed by phosphoglycerate kinase: IX83_05855.
3) 3-Phospho-D-glyceroyl phosphate => D-Glyceraldehyde 3-phosphate. D-Glyceraldehyde 3-phosphate + Orthophosphate + NAD+ <=> 3-Phospho-D-glyceroyl phosphate + NADH + H+ (R01061, EC 1.2.1.12). Catalysed by glyceraldehyde 3-phosphate dehydrogenase (phosphorylating): gapA (IX83_03605).
4) D-Glyceraldehyde 3-phosphate <=> Glycerone phosphate (R01015, EC 5.3.1.1). Catalysed by triosephosphate isomerase (TIM): IX83_02555.
5) D-Glyceraldehyde 3-phosphate + Glycerone phosphate => D-Fructose 1,6-bisphosphate. D-Fructose 1,6-bisphosphate <=> Glycerone phosphate + D-Glyceraldehyde 3-phosphate (R01068, EC 4.1.2.13). Catalysed by fructose-bisphosphate aldolase, class II: IX83_02045.
6) D-Fructose 1,6-bisphosphate => D-Fructose 6-phosphate. D-Fructose 1,6-bisphosphate + H2O <=> D-Fructose 6-phosphate + Orthophosphate (R00762, EC 3.1.3.11). Catalysed by fructose-1,6-bisphosphatase I: IX83_04565.
7) D-Fructose 6-phosphate + D-Glyceraldehyde 3-phosphate <=> D-Erythrose 4-phosphate + D-Xylulose 5-phosphate (R01067, EC 2.2.1.1). Catalysed by transketolase: IX83_03600.
8) D-Erythrose 4-phosphate + Glycerone phosphate => Sedoheptulose 1,7-bisphosphate. Sedoheptulose 1,7-bisphosphate <=> Glycerone phosphate + D-Erythrose 4-phosphate (R01829, EC 4.1.2.13). Catalysed by fructose-bisphosphate aldolase, class II: IX83_02045.
9) From the product of step 7: D-Erythrose 4-phosphate + D-Fructose 6-phosphate => Sedoheptulose 7-phosphate + D-Glyceraldehyde 3-phosphate. Reaction R08575. No gene is listed for this step.
10) From the product of step 8: Sedoheptulose 1,7-bisphosphate => Sedoheptulose 7-phosphate. Reaction R01845. No gene is listed for this step.
11) Sedoheptulose 7-phosphate + D-Glyceraldehyde 3-phosphate <=> D-Ribose 5-phosphate + D-Xylulose 5-phosphate (R01641, EC 2.2.1.1). Catalysed by transketolase: IX83_03600.
12) D-Ribose 5-phosphate <=> D-Ribulose 5-phosphate (R01056, EC 5.3.1.6). Catalysed by ribose 5-phosphate isomerase A: IX83_05180.
13) From the product of step 11: D-Xylulose 5-phosphate => D-Ribulose 5-phosphate. D-Ribulose 5-phosphate <=> D-Xylulose 5-phosphate (R01529, EC 5.1.3.1). Catalysed by ribulose-phosphate 3-epimerase: IX83_03315.
14) D-Ribulose 5-phosphate => D-Ribulose 1,5-bisphosphate. Reaction R01523. No gene is listed for this step.

## Further reactions
* Oxaloacetate => (S)-Malate. (S)-Malate + NAD+ <=> Oxaloacetate + NADH + H+ (R00342, EC 1.1.1.37). Catalysed by malate dehydrogenase: IX83_01755.
* (S)-Malate <=> Pyruvate + CO2. (S)-Malate + NADP+ <=> Pyruvate + CO2 + NADPH + H+ (R00216, EC 1.1.1.40). Catalysed by malate dehydrogenase (oxaloacetate-decarboxylating)(NADP+): IX83_01825.
